A KEGG organism pathway
Organism: Caldimonas thermodepolymerans (Prokaryotes > Bacteria > Betaproteobacteria > Caldimonas)
Derived from the reference map by orthology, which does not show that the pathway is active here.

[Reaction sequence 1]
1) L-Tyrosine <=> 3-(4-Hydroxyphenyl)pyruvate. L-Tyrosine + 2-Oxoglutarate <=> 3-(4-Hydroxyphenyl)pyruvate + L-Glutamate (R00734, EC 2.6.1.57, 2.6.1.9). Catalysed by histidinol-phosphate aminotransferase: IS481_15110; aromatic-amino-acid transaminase: IS481_07135.
2) 3-(4-Hydroxyphenyl)pyruvate => Homogentisate. 3-(4-Hydroxyphenyl)pyruvate + Oxygen <=> Homogentisate + CO2 (R02521, EC 1.13.11.27). Catalysed by 4-hydroxyphenylpyruvate dioxygenase: hppD (IS481_15290).
3) Homogentisate => 4-Maleylacetoacetate. Homogentisate + Oxygen <=> 4-Maleylacetoacetate (R02519, EC 1.13.11.5). Catalysed by homogentisate 1,2-dioxygenase: IS481_14960.
4) 4-Maleylacetoacetate <=> 4-Fumarylacetoacetate (R03181, EC 5.2.1.2). Catalysed by maleylacetoacetate isomerase: maiA (IS481_08615).
5) 4-Fumarylacetoacetate => Acetoacetate + Fumarate. Acetoacetate + Fumarate <=> 4-Fumarylacetoacetate + H2O (R01364, EC 3.7.1.2). Catalysed by fumarylacetoacetase: fahA (IS481_14955); fumarylacetoacetate (FAA) hydrolase: IS481_16600, IS481_10380.

[Further reactions]
- 2,5-Dihydroxybenzoate => Maleylpyruvate. 2,5-Dihydroxybenzoate + Oxygen <=> Maleylpyruvate (R02656, EC 1.13.11.4). Catalysed by gentisate 1,2-dioxygenase: IS481_16035, IS481_16080, IS481_17585, IS481_04390.
- Maleylpyruvate <=> 3-Fumarylpyruvate (R03868, EC 5.2.1.4). Catalysed by maleylpyruvate isomerase: maiA (IS481_16025).
- 3-Fumarylpyruvate => Pyruvate + Fumarate. 3-Fumarylpyruvate + H2O <=> Fumarate + Pyruvate (R01085, EC 3.7.1.20). Catalysed by fumarylpyruvate hydrolase: IS481_16030, IS481_08605.
- Succinate semialdehyde => Succinate. Succinate semialdehyde + NAD+ + H2O <=> Succinate + NADH + H+ (R00713, EC 1.2.1.16). Catalysed by succinate-semialdehyde dehydrogenase / glutarate-semialdehyde dehydrogenase: IS481_00100, IS481_11610.
- Succinate semialdehyde => Succinate. Succinate semialdehyde + NADP+ + H2O <=> Succinate + NADPH + H+ (R00714, EC 1.2.1.16, 1.2.1.79). Catalysed by succinate-semialdehyde dehydrogenase / glutarate-semialdehyde dehydrogenase: IS481_00100, IS481_11610.
- 3,4-Dihydroxyphenylethyleneglycol <=> 3,4-Dihydroxymandelaldehyde. 3,4-Dihydroxyphenylethyleneglycol + NAD+ <=> 3,4-Dihydroxymandelaldehyde + NADH + H+ (R04880, EC 1.1.1.1). Catalysed by S-(hydroxymethyl)glutathione dehydrogenase / alcohol dehydrogenase: IS481_06690; alcohol dehydrogenase, propanol-preferring: IS481_00340.

This pathway is Tyrosine metabolism - Caldimonas thermodepolymerans.
KEGG pathway sthm00350
Class: Metabolism > Amino acid metabolism

[Modules complete in this genome]
- Tyrosine degradation, tyrosine => homogentisate (M00044)
